Lysine biosynthesis - Rossellomorea marisflavi
KEGG pathway rmf00300
Organism: Rossellomorea marisflavi (Prokaryotes > Bacteria > Bacilli > Rossellomorea)
Projected from a reference pathway through KEGG orthologs, so not all of it need apply to this organism.
Class: Metabolism > Amino acid metabolism

Lysine biosynthesis, acetyl-DAP pathway, aspartate => lysine (module M00525, complete in this genome)
Step 1: L-Aspartate => 4-Phospho-L-aspartate. ATP + L-Aspartate <=> ADP + 4-Phospho-L-aspartate (R00480, EC 2.7.2.4). Catalysed by aspartate kinase: dapG (D5E69_10405), D5E69_16040, D5E69_18050.
Step 2: 4-Phospho-L-aspartate => L-Aspartate 4-semialdehyde. L-Aspartate 4-semialdehyde + Orthophosphate + NADP+ <=> 4-Phospho-L-aspartate + NADPH + H+ (R02291, EC 1.2.1.11). Catalysed by aspartate-semialdehyde dehydrogenase: asd (D5E69_10400).
Step 3: L-Aspartate 4-semialdehyde => (2S,4S)-4-Hydroxy-2,3,4,5-tetrahydrodipicolinate. L-Aspartate 4-semialdehyde + Pyruvate <=> (2S,4S)-4-Hydroxy-2,3,4,5-tetrahydrodipicolinate + H2O (R10147, EC 4.3.3.7). Catalysed by 4-hydroxy-tetrahydrodipicolinate synthase: dapA (D5E69_10410).
Step 4: (2S,4S)-4-Hydroxy-2,3,4,5-tetrahydrodipicolinate => 2,3,4,5-Tetrahydrodipicolinate. 2,3,4,5-Tetrahydrodipicolinate + NAD+ + H2O <=> (2S,4S)-4-Hydroxy-2,3,4,5-tetrahydrodipicolinate + NADH + H+ (R04198, EC 1.17.1.8). Catalysed by 4-hydroxy-tetrahydrodipicolinate reductase: D5E69_13395. Alternatively: 2,3,4,5-Tetrahydrodipicolinate + NADP+ + H2O <=> (2S,4S)-4-Hydroxy-2,3,4,5-tetrahydrodipicolinate + NADPH + H+ (R04199, EC 1.17.1.8). Catalysed by 4-hydroxy-tetrahydrodipicolinate reductase: D5E69_13395.
Step 5: 2,3,4,5-Tetrahydrodipicolinate => N-Acetyl-L-2-amino-6-oxopimelate. 2,3,4,5-Tetrahydrodipicolinate + Acetyl-CoA + H2O <=> N-Acetyl-L-2-amino-6-oxopimelate + CoA (R04364, EC 2.3.1.89). Catalysed by tetrahydrodipicolinate N-acetyltransferase: dapD (D5E69_09210).
Step 6: N-Acetyl-L-2-amino-6-oxopimelate => N6-Acetyl-LL-2,6-diaminoheptanedioate. N6-Acetyl-LL-2,6-diaminoheptanedioate + 2-Oxoglutarate <=> N-Acetyl-L-2-amino-6-oxopimelate + L-Glutamate (R04467, EC 2.6.1.-). Catalysed by aminotransferase: D5E69_09125.
Step 7: N6-Acetyl-LL-2,6-diaminoheptanedioate <=> LL-2,6-Diaminoheptanedioate. N6-Acetyl-LL-2,6-diaminoheptanedioate + H2O <=> Acetate + LL-2,6-Diaminoheptanedioate (R02733, EC 3.5.1.47). Catalysed by N-acetyldiaminopimelate deacetylase: D5E69_09215.
Step 8: LL-2,6-Diaminoheptanedioate <=> meso-2,6-Diaminoheptanedioate (R02735, EC 5.1.1.7). Catalysed by diaminopimelate epimerase: D5E69_12730.
Step 9: meso-2,6-Diaminoheptanedioate => L-Lysine. meso-2,6-Diaminoheptanedioate <=> L-Lysine + CO2 (R00451, EC 4.1.1.20). Catalysed by diaminopimelate decarboxylase: lysA (D5E69_13795).

Lysine biosynthesis, succinyl-DAP pathway, aspartate => lysine (module M00016, partly present)
Step 1: L-Aspartate => 4-Phospho-L-aspartate. Reaction R00480 (dapG, D5E69_16040, D5E69_18050), as in step 1 of module M00525.
Step 2: 4-Phospho-L-aspartate => L-Aspartate 4-semialdehyde. Reaction R02291 (asd), as in step 2 of module M00525.
Step 3: L-Aspartate 4-semialdehyde => (2S,4S)-4-Hydroxy-2,3,4,5-tetrahydrodipicolinate. Reaction R10147 (dapA), as in step 3 of module M00525.
Step 4: (2S,4S)-4-Hydroxy-2,3,4,5-tetrahydrodipicolinate => 2,3,4,5-Tetrahydrodipicolinate. Reaction R04198 (D5E69_13395), as in step 4 of module M00525. Alternatively: Reaction R04199 (D5E69_13395), as in step 4 of module M00525.
Step 5: 2,3,4,5-Tetrahydrodipicolinate => N-Succinyl-2-L-amino-6-oxoheptanedioate. Reaction R04365. No gene is listed for this step.
Step 6: N-Succinyl-2-L-amino-6-oxoheptanedioate <=> N-Succinyl-LL-2,6-diaminoheptanedioate. N-Succinyl-LL-2,6-diaminoheptanedioate + 2-Oxoglutarate <=> N-Succinyl-2-L-amino-6-oxoheptanedioate + L-Glutamate (R04475, EC 2.6.1.17). Catalysed by acetylornithine/N-succinyldiaminopimelate aminotransferase: D5E69_02145.
Step 7: N-Succinyl-LL-2,6-diaminoheptanedioate => LL-2,6-Diaminoheptanedioate. N-Succinyl-LL-2,6-diaminoheptanedioate + H2O <=> Succinate + LL-2,6-Diaminoheptanedioate (R02734, EC 3.5.1.18). Catalysed by succinyl-diaminopimelate desuccinylase: pepV (D5E69_16735).
Step 8: LL-2,6-Diaminoheptanedioate <=> meso-2,6-Diaminoheptanedioate. Reaction R02735 (D5E69_12730), as in step 8 of module M00525.
Step 9: meso-2,6-Diaminoheptanedioate => L-Lysine. Reaction R00451 (lysA), as in step 9 of module M00525.

Further reactions
  meso-2,6-Diaminoheptanedioate => UDP-N-acetylmuramoyl-L-alanyl-gamma-D-glutamyl-meso-2,6-diaminopimelate. ATP + UDP-N-acetylmuramoyl-L-alanyl-D-glutamate + meso-2,6-Diaminoheptanedioate <=> ADP + Orthophosphate + UDP-N-acetylmuramoyl-L-alanyl-gamma-D-glutamyl-meso-2,6-diaminopimelate (R02788, EC 6.3.2.13). Catalysed by UDP-N-acetylmuramoyl-L-alanyl-D-glutamate--2,6-diaminopimelate ligase: D5E69_09670.
  UDP-N-acetylmuramoyl-L-alanyl-gamma-D-glutamyl-meso-2,6-diaminopimelate => UDP-N-acetylmuramoyl-L-alanyl-D-glutamyl-6-carboxy-L-lysyl-D-alanyl-D-alanine. ATP + UDP-N-acetylmuramoyl-L-alanyl-gamma-D-glutamyl-meso-2,6-diaminopimelate + D-Alanyl-D-alanine <=> ADP + Orthophosphate + UDP-N-acetylmuramoyl-L-alanyl-D-glutamyl-6-carboxy-L-lysyl-D-alanyl-D-alanine (R04617, EC 6.3.2.10). Catalysed by UDP-N-acetylmuramoyl-tripeptide--D-alanyl-D-alanine ligase: murF (D5E69_01565).
  L-Homoserine <=> L-Aspartate 4-semialdehyde. L-Homoserine + NAD+ <=> L-Aspartate 4-semialdehyde + NADH + H+ (R01773, EC 1.1.1.3). Catalysed by homoserine dehydrogenase: D5E69_02685, D5E69_18055.
  L-Homoserine <=> L-Aspartate 4-semialdehyde. L-Homoserine + NADP+ <=> L-Aspartate 4-semialdehyde + NADPH + H+ (R01775, EC 1.1.1.3). Catalysed by homoserine dehydrogenase: D5E69_02685, D5E69_18055.

Modules complete in this genome
  Lysine biosynthesis, acetyl-DAP pathway, aspartate => lysine (M00525)
